A KEGG organism pathway
Organism: Paenibacillus naphthalenovorans (Prokaryotes > Bacteria > Bacilli > Paenibacillus)
The steps and any description are KEGG's general ones. This genome's genes are matched to them by orthology.

Genes:
  IJ22_45760: subunit beta of DNA-directed RNA polymerase [K03043; EC 2.7.7.6]
  IJ22_45770: subunit beta' of DNA-directed RNA polymerase [K03046; EC 2.7.7.6]
  IJ22_46110: subunit alpha of DNA-directed RNA polymerase [K03040; EC 2.7.7.6]
  IJ22_11770: subunit omega of DNA-directed RNA polymerase [K03060; EC 2.7.7.6]
  IJ22_44660: subunit delta of DNA-directed RNA polymerase [K03048]

The pathway described above: RNA polymerase - Paenibacillus naphthalenovorans
KEGG pathway pnp03020
Class: Genetic Information Processing > Transcription
